Organism: Monosporascus ibericus. Proteins placed by automatic annotation (unreviewed entries).

Other members. Genes: DL764_009627 (A0A4Q4SUG7), DL764_008605 (A0A4Q4SZC3), DL764_007145 (A0A4Q4T536), DL764_006075 (A0A4Q4T5T8), DL764_006056 (A0A4Q4TA05), DL764_005842 (A0A4Q4TAB7), DL764_005306 (A0A4Q4TBF3), DL764_004955 (A0A4Q4TDG8), DL764_003933 (A0A4Q4TGI1), DL764_002987 (A0A4Q4TID5), DL764_001472 (A0A4Q4TPD5), DL764_002332 (A0A4Q4TQJ1), DL764_002083 (A0A4Q4TR73), DL764_001293 (A0A4Q4TSJ8), DL764_001357 (A0A4Q4TUQ3), DL764_000262 (A0A4Q4TWV9), DL764_009727 (A0A4V1X8W5)

Pathway: glycosylphosphatidylinositol-anchor biosynthesis (glycolipid biosynthesis) in Monosporascus ibericus.
